Fatty acid biosynthesis - Candidatus Nitrosotenuis sp. DW1
KEGG pathway niu00061
Organism: Candidatus Nitrosotenuis sp. DW1 (Prokaryotes > Archaea > Nitrososphaerota > Nitrosotenuis)
The steps and any description are KEGG's general ones. This genome's genes are matched to them by orthology.
Class: Metabolism > Lipid metabolism

## Reactions
  Acetoacetyl-[acp] <=> (3R)-3-Hydroxybutanoyl-[acyl-carrier protein]. (3R)-3-Hydroxybutanoyl-[acyl-carrier protein] + NADP+ <=> Acetoacetyl-[acp] + NADPH + H+ (R04533, EC 1.1.1.100). Catalysed by 3-oxoacyl-[acyl-carrier protein] reductase: DSQ19_09620, DSQ19_10365.
  3-Oxohexanoyl-[acp] <=> (3R)-3-Hydroxyhexanoyl-[acyl-carrier protein]. (3R)-3-Hydroxyhexanoyl-[acyl-carrier protein] + NADP+ <=> 3-Oxohexanoyl-[acp] + NADPH + H+ (R04953, EC 1.1.1.100). Catalysed by 3-oxoacyl-[acyl-carrier protein] reductase: DSQ19_09620, DSQ19_10365.
  3-Oxooctanoyl-[acp] <=> (3R)-3-Hydroxyoctanoyl-[acyl-carrier protein]. (3R)-3-Hydroxyoctanoyl-[acyl-carrier protein] + NADP+ <=> 3-Oxooctanoyl-[acp] + NADPH + H+ (R04536, EC 1.1.1.100). Catalysed by 3-oxoacyl-[acyl-carrier protein] reductase: DSQ19_09620, DSQ19_10365.
  3-Oxodecanoyl-[acp] <=> (3R)-3-Hydroxydecanoyl-[acyl-carrier protein]. (3R)-3-Hydroxydecanoyl-[acyl-carrier protein] + NADP+ <=> 3-Oxodecanoyl-[acp] + NADPH (R04534, EC 1.1.1.100). Catalysed by 3-oxoacyl-[acyl-carrier protein] reductase: DSQ19_09620, DSQ19_10365.
  3-Oxododecanoyl-[acp] <=> (3R)-3-Hydroxydodecanoyl-[acyl-carrier protein]. (3R)-3-Hydroxydodecanoyl-[acyl-carrier protein] + NADP+ <=> 3-Oxododecanoyl-[acp] + NADPH + H+ (R04964, EC 1.1.1.100). Catalysed by 3-oxoacyl-[acyl-carrier protein] reductase: DSQ19_09620, DSQ19_10365.
  3-Oxotetradecanoyl-[acp] <=> (3R)-3-Hydroxytetradecanoyl-[acyl-carrier protein]. (3R)-3-Hydroxytetradecanoyl-[acyl-carrier protein] + NADP+ <=> 3-Oxotetradecanoyl-[acp] + NADPH + H+ (R04566, EC 1.1.1.100). Catalysed by 3-oxoacyl-[acyl-carrier protein] reductase: DSQ19_09620, DSQ19_10365.
  3-Oxohexadecanoyl-[acp] <=> (3R)-3-Hydroxypalmitoyl-[acyl-carrier protein]. (3R)-3-Hydroxypalmitoyl-[acyl-carrier protein] + NADP+ <=> 3-Oxohexadecanoyl-[acp] + NADPH + H+ (R04543, EC 1.1.1.100). Catalysed by 3-oxoacyl-[acyl-carrier protein] reductase: DSQ19_09620, DSQ19_10365.
  3-Oxoacyl-[acyl-carrier protein] <=> (3R)-3-Hydroxyacyl-[acyl-carrier protein]. (3R)-3-Hydroxyacyl-[acyl-carrier protein] + NADP+ <=> 3-Oxoacyl-[acyl-carrier protein] + NADPH + H+ (R02767, EC 1.1.1.100). Catalysed by 3-oxoacyl-[acyl-carrier protein] reductase: DSQ19_09620, DSQ19_10365.
  3-Oxostearoyl-[acp] <=> (3R)-3-Hydroxyoctadecanoyl-[acyl-carrier protein]. 3-Oxostearoyl-[acp] + NADPH + H+ <=> (3R)-3-Hydroxyoctadecanoyl-[acyl-carrier protein] + NADP+ (R07763, EC 1.1.1.100). Catalysed by 3-oxoacyl-[acyl-carrier protein] reductase: DSQ19_09620, DSQ19_10365.
